Secondary metabolism > terpenoids > cycloartenol biosynthesis
Citrus clementina, MapMan bin assignment (PLAZA 5.0)

Identifier: 9.1.5
Parent bin: Secondary metabolism > terpenoids
Child terms with annotated genes: Secondary metabolism > terpenoids > cycloartenol biosynthesis > squalene synthase (1); Secondary metabolism > terpenoids > cycloartenol biosynthesis > squalene epoxidase (8); Secondary metabolism > terpenoids > cycloartenol biosynthesis > cycloartenol synthase (3)

Secondary metabolism > terpenoids > cycloartenol biosynthesis > squalene synthase (1):
LOC18034962

Secondary metabolism > terpenoids > cycloartenol biosynthesis > squalene epoxidase (8):
- Ciclev10010705m.g
- LOC18033838 (squalene monooxygenase)
- LOC18033947 (squalene monooxygenase)
- LOC18036983 (squalene epoxidase 3)
- LOC18042055 (squalene epoxidase 1)
- LOC18055927 (squalene epoxidase 3)
- LOC18055932 (squalene epoxidase 3)
- LOC18055933 (squalene epoxidase 3)

Secondary metabolism > terpenoids > cycloartenol biosynthesis > cycloartenol synthase (3):
- LOC18055926 (cycloartenol synthase)
- LOC18055931 (cycloartenol synthase)
- LOC18044057 (cycloartenol synthase 2)
